IMP biosynthesis via de novo pathway in Kangsaoukella pontilimi

Class: Purine metabolism. Proteins placed by automatic annotation (unreviewed entries).

Sub-pathway: IMP from 5-formamido-1-(5-phospho-D-ribosyl)imidazole-4-carboxamide
Step 1 of 1: IMP cyclohydrolase (EC 3.5.4.10); phosphoribosylaminoimidazolecarboxamide formyltransferase (EC 2.1.2.3). Genes: purH (GQ651_12030, A0A7C9MGU5)
  IMP + H2O = 5-formamido-1-(5-phospho-D-ribosyl)imidazole-4-carboxamide [RHEA:18445]
  (6R)-10-formyltetrahydrofolate + 5-amino-1-(5-phospho-beta-D-ribosyl)imidazole-4-carboxamide = 5-formamido-1-(5-phospho-D-ribosyl)imidazole-4-carboxamide + (6S)-5,6,7,8-tetrahydrofolate [RHEA:22192]

Sub-pathway: N(1)-(5-phospho-D-ribosyl)glycinamide from 5-phospho-alpha-D-ribose 1-diphosphate
Step 1 of 2: amidophosphoribosyltransferase (EC 2.4.2.14). Genes: purF (GQ651_07700, A0A7C9IG80)
  5-phospho-beta-D-ribosylamine + L-glutamate + diphosphate = 5-phospho-alpha-D-ribose 1-diphosphate + L-glutamine + H2O [RHEA:14905]
Step 2 of 2: phosphoribosylamine--glycine ligase (EC 6.3.4.13). Genes: purD (GQ651_02335, A0A7C9MDX5)
  5-phospho-beta-D-ribosylamine + glycine + ATP = N(1)-(5-phospho-beta-D-ribosyl)glycinamide + ADP + phosphate + H(+) [RHEA:17453]

Sub-pathway: N(2)-formyl-N(1)-(5-phospho-D-ribosyl)glycinamide from N(1)-(5-phospho-D-ribosyl)glycinamide (10-formyl THF route)
Step 1 of 1: phosphoribosylglycinamide formyltransferase 1 (EC 2.1.2.2). Genes: purN (GQ651_06605, A0A7C9MF39)
  N(1)-(5-phospho-beta-D-ribosyl)glycinamide + (6R)-10-formyltetrahydrofolate = N(2)-formyl-N(1)-(5-phospho-beta-D-ribosyl)glycinamide + (6S)-5,6,7,8-tetrahydrofolate + H(+) [RHEA:15053]

Sub-pathway: 5-amino-1-(5-phospho-D-ribosyl)imidazole from N(2)-formyl-N(1)-(5-phospho-D-ribosyl)glycinamide
Step 1 of 2: phosphoribosylformylglycinamidine synthase (EC 6.3.5.3). Genes: purS (GQ651_07425, A0A7C9MA10), purL (GQ651_03675, A0A7C9MUJ7)
  N(2)-formyl-N(1)-(5-phospho-beta-D-ribosyl)glycinamide + L-glutamine + ATP + H2O = 2-formamido-N(1)-(5-O-phospho-beta-D-ribosyl)acetamidine + L-glutamate + ADP + phosphate + H(+) [RHEA:17129]
Step 1 of 2: phosphoribosylformylglycinamidine synthase (EC 6.3.5.3); glutaminase (EC 3.5.1.2). Genes: purQ (GQ651_07415, A0A7C9MCL5)
  N(2)-formyl-N(1)-(5-phospho-beta-D-ribosyl)glycinamide + L-glutamine + ATP + H2O = 2-formamido-N(1)-(5-O-phospho-beta-D-ribosyl)acetamidine + L-glutamate + ADP + phosphate + H(+) [RHEA:17129]
  L-glutamine + H2O = L-glutamate + NH4(+) [RHEA:15889]
Step 2 of 2: phosphoribosylformylglycinamidine cyclo-ligase (EC 6.3.3.1). Genes: purM (GQ651_06610, A0A7C9MQL6)
  2-formamido-N(1)-(5-O-phospho-beta-D-ribosyl)acetamidine + ATP = 5-amino-1-(5-phospho-beta-D-ribosyl)imidazole + ADP + phosphate + H(+) [RHEA:23032]

Sub-pathway: 5-amino-1-(5-phospho-D-ribosyl)imidazole-4-carboxylate from 5-amino-1-(5-phospho-D-ribosyl)imidazole (N5-CAIR route)
Step 1 of 2: 5-(carboxyamino)imidazole ribonucleotide synthase (EC 6.3.4.18). Genes: purK (GQ651_11850, A0A7C9MWQ6)
  5-amino-1-(5-phospho-beta-D-ribosyl)imidazole + hydrogencarbonate + ATP = 5-carboxyamino-1-(5-phospho-D-ribosyl)imidazole + ADP + phosphate + 2 H(+) [RHEA:19317]
Step 2 of 2: 5-(carboxyamino)imidazole ribonucleotide mutase (EC 5.4.99.18). Genes: purE (GQ651_11855, A0A7C9J424)
  5-carboxyamino-1-(5-phospho-D-ribosyl)imidazole + H(+) = 5-amino-1-(5-phospho-D-ribosyl)imidazole-4-carboxylate [RHEA:13193]

Sub-pathway: 5-amino-1-(5-phospho-D-ribosyl)imidazole-4-carboxamide from 5-amino-1-(5-phospho-D-ribosyl)imidazole-4-carboxylate
Step 1 of 2: phosphoribosylaminoimidazolesuccinocarboxamide synthase (EC 6.3.2.6). Genes: purC (GQ651_07435, A0A7C9MJE0)
  5-amino-1-(5-phospho-D-ribosyl)imidazole-4-carboxylate + L-aspartate + ATP = (2S)-2-[5-amino-1-(5-phospho-beta-D-ribosyl)imidazole-4-carboxamido]succinate + ADP + phosphate + 2 H(+) [RHEA:22628]
Step 2 of 2: adenylosuccinate lyase (EC 4.3.2.2). Genes: GQ651_04095 (A0A7C9IPQ9)
  N(6)-(1,2-dicarboxyethyl)-AMP = fumarate + AMP [RHEA:16853]
  (2S)-2-[5-amino-1-(5-phospho-beta-D-ribosyl)imidazole-4-carboxamido]succinate = 5-amino-1-(5-phospho-beta-D-ribosyl)imidazole-4-carboxamide + fumarate [RHEA:23920]
